Alanine, aspartate and glutamate metabolism - Mucilaginibacter geliditolerans
KEGG pathway mgei00250
Organism: Mucilaginibacter geliditolerans (Prokaryotes > Bacteria > Bacteroidota > Mucilaginibacter)
Projected from a reference pathway through KEGG orthologs, so not all of it need apply to this organism.
Only part of this genome's gene assignments is listed here.
Class: Metabolism > Amino acid metabolism

Reactions:
- L-Glutamine => Ammonia + L-Glutamate. L-Glutamine + H2O <=> L-Glutamate + Ammonia (R00256, EC 6.3.5.5). Catalysed by carbamoyl-phosphate synthase large subunit: carB (HDF18_15930); carbamoyl-phosphate synthase small subunit: carA (HDF18_12245).
- L-Glutamine => Carbamoyl phosphate. 2 ATP + L-Glutamine + HCO3- + H2O <=> 2 ADP + Orthophosphate + L-Glutamate + Carbamoyl phosphate (R00575, EC 6.3.5.5). Catalysed by carbamoyl-phosphate synthase large subunit: carB; carbamoyl-phosphate synthase small subunit: carA.
- L-Glutamine => D-Glucosamine 6-phosphate. L-Glutamine + D-Fructose 6-phosphate <=> L-Glutamate + D-Glucosamine 6-phosphate (R00768, EC 2.6.1.16). Catalysed by glutamine---fructose-6-phosphate transaminase (isomerizing): glmS (HDF18_16145).
- L-Aspartate => N-(L-Arginino)succinate. ATP + L-Citrulline + L-Aspartate <=> AMP + Diphosphate + N-(L-Arginino)succinate (R01954, EC 6.3.4.5). Catalysed by argininosuccinate synthase: argG (HDF18_00910).
